D-ribose degradation in Gelatoporia subvermispora B

Class: Carbohydrate metabolism. Proteins placed by automatic annotation (unreviewed entries).

Sub-pathway: D-ribose 5-phosphate from beta-D-ribopyranose
Step 2 of 2: ribokinase (EC 2.7.1.15). Genes: CERSUDRAFT_83888 (M2REH1)
  D-ribose + ATP = D-ribose 5-phosphate + ADP + H(+) [RHEA:13697]
